Pathway: Starch and sucrose metabolism - Aquabacterium olei
KEGG pathway aon00500
Organism: Aquabacterium olei (Prokaryotes > Bacteria > Betaproteobacteria > Aquabacterium)
Derived from the reference map by orthology, which does not show that the pathway is active here.
Class: Metabolism > Carbohydrate metabolism

Trehalose biosynthesis, D-glucose-1P => trehalose (module M00565, partly present):
Step 1: D-Glucose 1-phosphate => ADP-glucose. Reaction R00948. No gene is listed for this step.
Step 2: ADP-glucose => Amylose. Reaction R02421. No gene is listed for this step.
Step 3: Amylose <=> Starch (R02110, EC 2.4.1.18). Catalysed by 1,4-alpha-glucan branching enzyme: DEH84_09155.
Step 4: Starch => Maltodextrin. Starch + n H2O <=> (n+1) Maltodextrin (R11261, EC 3.2.1.68). Catalysed by isoamylase: glgX (DEH84_09175), glgX (DEH84_17815).
Step 5: Maltodextrin <=> 1-alpha-D-[(1->4)-alpha-D-Glucosyl](n-1)-alpha-D-glucopyranoside (R01824, EC 5.4.99.15). Catalysed by (1->4)-alpha-D-glucan 1-alpha-D-glucosylmutase: DEH84_09185.
Step 6: 1-alpha-D-[(1->4)-alpha-D-Glucosyl](n-1)-alpha-D-glucopyranoside => alpha,alpha-Trehalose. 1-alpha-D-[(1->4)-alpha-D-Glucosyl](n-1)-alpha-D-glucopyranoside + H2O <=> alpha,alpha-Trehalose + Maltodextrin (R11256, EC 3.2.1.141). Catalysed by maltooligosyltrehalose trehalohydrolase: treZ (DEH84_09140), treZ (DEH84_09180).

Further reactions:
  Starch => D-Glucose 1-phosphate. Starch + Orthophosphate <=> Amylose + D-Glucose 1-phosphate (R02111, EC 2.4.1.1). Catalysed by 4-alpha-glucanotransferase: DEH84_09185.
  D-Glucose => D-Glucose 6-phosphate. ATP + D-Glucose <=> ADP + D-Glucose 6-phosphate (R00299, EC 2.7.1.2). Catalysed by glucokinase: DEH84_11885, DEH84_11860.
  D-Glucose 6-phosphate <=> D-Fructose 6-phosphate (R00771, EC 5.3.1.9). Catalysed by glucose-6-phosphate isomerase: DEH84_03455.
  UDP-glucose + D-Glucose 6-phosphate => alpha,alpha'-Trehalose 6-phosphate. UDP-glucose + alpha-D-Glucose 6-phosphate <=> UDP + alpha,alpha'-Trehalose 6-phosphate (R02737, EC 2.4.1.15). Catalysed by trehalose 6-phosphate synthase: DEH84_03915.
  alpha,alpha'-Trehalose 6-phosphate => alpha,alpha-Trehalose. alpha,alpha'-Trehalose 6-phosphate + H2O <=> alpha,alpha-Trehalose + Orthophosphate (R02778, EC 3.1.3.12). Catalysed by trehalose 6-phosphate phosphatase: otsB (DEH84_03920).
  alpha-Maltose 1-phosphate => Amylose. alpha-Maltose 1-phosphate + Amylose(n) <=> Orthophosphate + Amylose(n+2) (R09994, EC 2.4.99.16). Catalysed by starch synthase (maltosyl-transferring): DEH84_09160.
  Starch <=> Dextrin + Maltose (R02112, EC 3.2.1.1). Catalysed by maltose alpha-D-glucosyltransferase / alpha-amylase: treS (DEH84_09165).
  Maltose <=> alpha,alpha-Trehalose (R01557, EC 5.4.99.16). Catalysed by maltose alpha-D-glucosyltransferase / alpha-amylase: treS.
  Maltose => D-Glucose + Amylose. Amylose + n D-Glucose <=> n Maltose (R05196, EC 2.4.1.25). Catalysed by 4-alpha-glucanotransferase: DEH84_09185.
  Maltodextrin => Maltose. Maltodextrin + H2O <=> Maltose (R11262, EC 3.2.1.1). Catalysed by maltose alpha-D-glucosyltransferase / alpha-amylase: treS.
  D-Fructose => D-Fructose 6-phosphate. ATP + D-Fructose <=> ADP + D-Fructose 6-phosphate (R00760, EC 2.7.1.4). Catalysed by fructokinase: DEH84_07970.
  UDP-glucose => Cellulose. UDP-glucose + Cellulose <=> UDP + Cellulose (R02889, EC 2.4.1.12). Catalysed by cellulose synthase (UDP-forming): bcsA (DEH84_17735).

Compounds on the reference map, across all species:
UDP-glucose; D-Glucose; D-Fructose 6-phosphate; Sucrose; D-Glucose 6-phosphate; D-Fructose; D-Glucose 1-phosphate; Cellobiose; Maltose; Isomaltose; Starch; Dextran; GDP-glucose; ADP-glucose; CDP-glucose; beta-D-Glucose 1-phosphate; alpha,alpha'-Trehalose 6-phosphate; Amylose; Dextrin; Cellulose; beta-D-Glucoside; 1,3-beta-D-Glucan; Cyclomaltodextrin; alpha,alpha-Trehalose; alpha-D-Glucose 1,6-bisphosphate; Levanbiose; Cellodextrin; Maltodextrin; Sucrose 6'-phosphate; Maltose 6'-phosphate; (2,1-beta-D-Fructosyl)n; 6-Phospho-beta-D-glucosyl-(1,4)-D-glucose; 3-Ketosucrose; Levan; 1-alpha-D-[(1->4)-alpha-D-Glucosyl](n-1)-alpha-D-glucopyranoside; Sucrose 6-phosphate; alpha-Maltose 1-phosphate

Related pathways:
  Glycolysis / Gluconeogenesis; Amino sugar and nucleotide sugar metabolism
